# Protein biosynthesis > ribosome biogenesis > rRNA biosynthesis > ITS2 rRNA removal > rRNA processing factor (APUM24)

Organism: Trochodendron aralioides
Source: MapMan bin assignment (PLAZA 5.0)

Genes assigned to this bin (1):
- TAR362G0678

Identifier: 17.1.1.9.3
Parent bin: Protein biosynthesis > ribosome biogenesis > rRNA biosynthesis > ITS2 rRNA removal
